EMBL GEMs Brevibacillus panacihumi W25: Cell Envelope Biosynthesis
Organism: Brevibacillus panacihumi W25
102 reactions and 49 genes.
The model file names no subsystems; reactions are grouped by the subsystem or pathway that their identifiers have in BiGG, VMH, KEGG or MetaCyc, so a group may be only a fragment of its pathway.

- Acetoacetyl-ACP + H+ + NADPH <=> (3R)-3-Hydroxyacyl-[acyl-carrier protein] + NADP+ in the cytosol. 3-oxoacyl-[acyl-carrier-protein] reductase (n-C4:0) (EC 1.1.1.100), encoded by WP_023555503.1 or WP_023556759.1 or WP_023557082.1 or WP_023557285.1 or WP_023559020.1.
- (3R)-3-Hydroxyacyl-[acyl-carrier protein] => But-2-enoyl-[acyl-carrier protein] + H2O in the cytosol. 3-hydroxyacyl-[acyl-carrier-protein] dehydratase (n-C4:0) (EC 4.2.1.58), no gene assigned.
- But-2-enoyl-[acyl-carrier protein] + H+ + NADH => Butyryl-ACP (n-C4:0ACP) + NAD+ in the cytosol. Enoyl-[acyl-carrier-protein] reductase (NADH) (n-C4:0) (EC 2.3.1.-), encoded by WP_023557474.1.
- Butyryl-ACP (n-C4:0ACP) + H+ + Malonyl-[acyl-carrier protein] => 3-Oxohexanoyl-[acyl-carrier protein] + Acyl carrier protein + CO2 in the cytosol. 3-oxoacyl-[acyl-carrier-protein] synthase (n-C6:0) (EC 2.3.1.86), encoded by WP_023557213.1 or WP_031305845.1 or WP_031305985.1.
- 3-Oxohexanoyl-[acyl-carrier protein] + H+ + NADPH <=> (R)-3-Hydroxyhexanoyl-[acyl-carrier protein] + NADP+ in the cytosol. 3-oxoacyl-[acyl-carrier-protein] reductase (n-C6:0) (EC 2.3.1.86), encoded by WP_023555503.1 or WP_023556759.1 or WP_023557082.1 or WP_023557285.1 or WP_023559020.1.
- (R)-3-Hydroxyhexanoyl-[acyl-carrier protein] => H2O + Trans-Hex-2-enoyl-[acyl-carrier protein] in the cytosol. 3-hydroxyacyl-[acyl-carrier-protein] dehydratase (n-C6:0) (EC 4.2.1.59), no gene assigned.
- H+ + NADH + Trans-Hex-2-enoyl-[acyl-carrier protein] => Hexanoyl-ACP (n-C6:0ACP) + NAD+ in the cytosol. Enoyl-[acyl-carrier-protein] reductase (NADH) (n-C6:0) (EC 2.3.1.-), encoded by WP_023557474.1.
- H+ + Hexanoyl-ACP (n-C6:0ACP) + Malonyl-[acyl-carrier protein] => 3-Oxooctanoyl-[acyl-carrier protein] + Acyl carrier protein + CO2 in the cytosol. 3-oxoacyl-[acyl-carrier-protein] synthase (n-C8:0) (EC 2.3.1.86), encoded by WP_023557213.1 or WP_031305845.1 or WP_031305985.1.
- 3-Oxooctanoyl-[acyl-carrier protein] + H+ + NADPH <=> (R)-3-Hydroxyoctanoyl-[acyl-carrier protein] + NADP+ in the cytosol. 3-oxoacyl-[acyl-carrier-protein] reductase (n-C8:0) (EC 2.3.1.86), encoded by WP_023555503.1 or WP_023556759.1 or WP_023557082.1 or WP_023557285.1 or WP_023559020.1.
- (R)-3-Hydroxyoctanoyl-[acyl-carrier protein] => H2O + Trans-Oct-2-enoyl-[acyl-carrier protein] in the cytosol. 3-hydroxyacyl-[acyl-carrier-protein] dehydratase (n-C8:0) (EC 4.2.1.59), no gene assigned.
- H+ + NADH + Trans-Oct-2-enoyl-[acyl-carrier protein] => NAD+ + Octanoyl-ACP (n-C8:0ACP) in the cytosol. Enoyl-[acyl-carrier-protein] reductase (NADH) (n-C8:0) (EC 2.3.1.-), encoded by WP_023557474.1.
- H+ + Malonyl-[acyl-carrier protein] + Octanoyl-ACP (n-C8:0ACP) => 3-Oxodecanoyl-[acyl-carrier protein] + Acyl carrier protein + CO2 in the cytosol. 3-oxoacyl-[acyl-carrier-protein] synthase (n-C10:0) (EC 2.3.1.86), encoded by WP_023557213.1 or WP_031305845.1 or WP_031305985.1.
- 3-Oxodecanoyl-[acyl-carrier protein] + H+ + NADPH <=> (R)-3-Hydroxydecanoyl-[acyl-carrier protein] + NADP+ in the cytosol. 3-oxoacyl-[acyl-carrier-protein] reductase (n-C10:0) (EC 2.3.1.86), encoded by WP_023555503.1 or WP_023556759.1 or WP_023557082.1 or WP_023557285.1 or WP_023559020.1.
- (R)-3-Hydroxydecanoyl-[acyl-carrier protein] => H2O + Trans-Dec-2-enoyl-[acyl-carrier protein] in the cytosol. 3-hydroxyacyl-[acyl-carrier-protein] dehydratase (n-C10:0) (EC 4.2.1.59), no gene assigned.
- H+ + NADH + Trans-Dec-2-enoyl-[acyl-carrier protein] => Decanoyl-ACP (n-C10:0ACP) + NAD+ in the cytosol. Enoyl-[acyl-carrier-protein] reductase (NADH) (n-C10:0) (EC 2.3.1.-), encoded by WP_023557474.1.
- Decanoyl-ACP (n-C10:0ACP) + H+ + Malonyl-[acyl-carrier protein] => 3-Oxododecanoyl-[acyl-carrier protein] + Acyl carrier protein + CO2 in the cytosol. 3-oxoacyl-[acyl-carrier-protein] synthase (n-C12:0) (EC 2.3.1.86), encoded by WP_023557213.1 or WP_031305845.1 or WP_031305985.1.
- 3-Oxododecanoyl-[acyl-carrier protein] + H+ + NADPH <=> (R)-3-Hydroxydodecanoyl-[acyl-carrier protein] + NADP+ in the cytosol. 3-oxoacyl-[acyl-carrier-protein] reductase (n-C12:0) (EC 2.3.1.86), encoded by WP_023555503.1 or WP_023556759.1 or WP_023557082.1 or WP_023557285.1 or WP_023559020.1.
- (R)-3-Hydroxydodecanoyl-[acyl-carrier protein] => H2O + Trans-Dodec-2-enoyl-[acyl-carrier protein] in the cytosol. 3-hydroxyacyl-[acyl-carrier-protein] dehydratase (n-C12:0) (EC 4.2.1.59), no gene assigned.
- H+ + NADH + Trans-Dodec-2-enoyl-[acyl-carrier protein] => Dodecanoyl-ACP (n-C12:0ACP) + NAD+ in the cytosol. Enoyl-[acyl-carrier-protein] reductase (NADH) (n-C12:0) (EC 2.3.1.-), encoded by WP_023557474.1.
- Dodecanoyl-ACP (n-C12:0ACP) + H+ + Malonyl-[acyl-carrier protein] => 3-Oxotetradecanoyl-[acyl-carrier protein] + Acyl carrier protein + CO2 in the cytosol. 3-oxoacyl-[acyl-carrier-protein] synthase (n-C14:0) (EC 2.3.1.86), encoded by WP_023557213.1 or WP_031305845.1 or WP_031305985.1.
- 3-Oxotetradecanoyl-[acyl-carrier protein] + H+ + NADPH <=> (R)-3-Hydroxytetradecanoyl-[acyl-carrier protein] + NADP+ in the cytosol. 3-oxoacyl-[acyl-carrier-protein] reductase (n-C14:0) (EC 2.3.1.86), encoded by WP_023555503.1 or WP_023556759.1 or WP_023557082.1 or WP_023557285.1 or WP_023559020.1.
- (R)-3-Hydroxytetradecanoyl-[acyl-carrier protein] => H2O + Trans-Tetradec-2-enoyl-[acyl-carrier protein] in the cytosol. 3-hydroxyacyl-[acyl-carrier-protein] dehydratase (n-C14:0) (EC 4.2.1.59), no gene assigned.
- H+ + NADH + Trans-Tetradec-2-enoyl-[acyl-carrier protein] => Myristoyl-ACP (n-C14:0ACP) + NAD+ in the cytosol. Enoyl-[acyl-carrier-protein] reductase (NADH) (n-C14:0) (EC 2.3.1.-), encoded by WP_023557474.1.
- H+ + Malonyl-[acyl-carrier protein] + Myristoyl-ACP (n-C14:0ACP) => 3-Oxohexadecanoyl-[acyl-carrier protein] + Acyl carrier protein + CO2 in the cytosol. 3-oxoacyl-[acyl-carrier-protein] synthase (n-C16:0) (EC 2.3.1.86), encoded by WP_023557213.1 or WP_031305845.1 or WP_031305985.1.
- 3-Oxohexadecanoyl-[acyl-carrier protein] + H+ + NADPH <=> R-3-hydroxypalmitoyl-[acyl-carrier protein] + NADP+ in the cytosol. 3-oxoacyl-[acyl-carrier-protein] reductase (n-C16:0) (EC 2.3.1.86), encoded by WP_023555503.1 or WP_023556759.1 or WP_023557082.1 or WP_023557285.1 or WP_023559020.1.
- R-3-hydroxypalmitoyl-[acyl-carrier protein] => H2O + Trans-Hexadec-2-enoyl-[acyl-carrier protein] in the cytosol. 3-hydroxyacyl-[acyl-carrier-protein] dehydratase (n-C16:0) (EC 4.2.1.59), no gene assigned.
- H+ + NADH + Trans-Hexadec-2-enoyl-[acyl-carrier protein] => NAD+ + Palmitoyl-ACP (n-C16:0ACP) in the cytosol. Enoyl-[acyl-carrier-protein] reductase (NADH) (n-C16:0) (EC 1.3.1.9), encoded by WP_023557474.1.
- H+ + Malonyl-[acyl-carrier protein] + Palmitoyl-ACP (n-C16:0ACP) => 3-Oxooctadecanoyl-[acyl-carrier protein] + Acyl carrier protein + CO2 in the cytosol. 3-oxoacyl-[acyl-carrier-protein] synthase (n-C18:0) (EC 2.3.1.41), encoded by WP_023557213.1 or WP_031305845.1 or WP_031305985.1.
- 3-Oxooctadecanoyl-[acyl-carrier protein] + H+ + NADPH <=> (R)-3-Hydroxyoctadecanoyl-[acyl-carrier protein] + NADP+ in the cytosol. 3-oxoacyl-[acyl-carrier-protein] reductase (n-C18:0) (EC 1.1.1.100), encoded by WP_023555503.1 or WP_023556759.1 or WP_023557082.1 or WP_023557285.1 or WP_023559020.1.
- (R)-3-Hydroxyoctadecanoyl-[acyl-carrier protein] => H2O + Trans-octadec-2-enoyl-[acyl-carrier protein] in the cytosol. 3-hydroxyacyl-[acyl-carrier-protein] dehydratase (n-C18:0) (EC 4.2.1.61), no gene assigned.
- H+ + NADH + Trans-octadec-2-enoyl-[acyl-carrier protein] => NAD+ + Octadecanoyl-ACP (n-C18:0ACP) in the cytosol. Enoyl-[acyl-carrier-protein] reductase (NADH) (n-C18:0) (EC 1.3.1.9), encoded by WP_023557474.1.
- Acyl carrier protein + ATP + Tetradecanoate (n-C14:0) => AMP + Myristoyl-ACP (n-C14:0ACP) + Diphosphate in the cytosol. Acyl-[acyl-carrier-protein] synthetase (n-C14:0) (EC 6.2.1.20), encoded by WP_023557713.1 or WP_023559227.1 or (WP_023557214.1 and WP_023559227.1).
- Acyl carrier protein + ATP + Tetradecenoate (n-C14:1) => AMP + Diphosphate + Cis-tetradec-7-enoyl-[acyl-carrier protein] (n-C14:1) in the cytosol. Acyl-[acyl-carrier-protein] synthetase  (n-C14:1) (EC 6.2.1.20), encoded by WP_023557713.1 or WP_023559227.1 or (WP_023557214.1 and WP_023559227.1).
- H+ + Malonyl-[acyl-carrier protein] + Cis-tetradec-7-enoyl-[acyl-carrier protein] (n-C14:1) => 3-oxo-cis-palm-9-eoyl-[acyl-carrier protein] + Acyl carrier protein + CO2 in the cytosol. 3-oxoacyl-[acyl-carrier-protein] synthase (n-C16:1) (EC 2.3.1.41), encoded by WP_023557213.1 or WP_031305845.1.
- 3-oxo-cis-palm-9-eoyl-[acyl-carrier protein] + H+ + NADPH => (R)-3-hydroxy-cis-palm-9-eoyl-[acyl-carrier protein] + NADP+ in the cytosol. 3-oxoacyl-[acyl-carrier-protein] reductase (n-C16:1) (EC 1.1.1.100), encoded by WP_023555503.1 or WP_023556759.1 or WP_023557082.1 or WP_023557285.1 or WP_023559020.1.
- (R)-3-hydroxy-cis-palm-9-eoyl-[acyl-carrier protein] => H2O + Trans-3-cis-9-palmitoleoyl-[acyl-carrier protein] in the cytosol. 3-hydroxyacyl-[acyl-carrier-protein] dehydratase (n-C16:1) (EC 4.2.1.61), no gene assigned.
- H+ + NADH + Trans-3-cis-9-palmitoleoyl-[acyl-carrier protein] => Cis-hexadec-9-enoyl-[acyl-carrier protein] (n-C16:1) + NAD+ in the cytosol. Enoyl-[acyl-carrier-protein] reductase (NADH) (n-C16:1) (EC 1.3.1.9), encoded by WP_023557474.1.
- H+ + Cis-hexadec-9-enoyl-[acyl-carrier protein] (n-C16:1) + Malonyl-[acyl-carrier protein] => 3-oxo-cis-vacc-11-enoyl-[acyl-carrier protein] + Acyl carrier protein + CO2 in the cytosol. 3-oxoacyl-[acyl-carrier-protein] synthase (n-C18:1) (EC 2.3.1.179), encoded by WP_023557213.1 or WP_031305845.1 or WP_031305985.1.
- 3-oxo-cis-vacc-11-enoyl-[acyl-carrier protein] + H+ + NADPH => (R)-3-hydroxy-cis-vacc-11-enoyl-[acyl-carrier protein] + NADP+ in the cytosol. 3-oxoacyl-[acyl-carrier-protein] reductase (n-C18:1) (EC 1.1.1.100), encoded by WP_023555503.1 or WP_023556759.1 or WP_023557082.1 or WP_023557285.1 or WP_023559020.1.
- (R)-3-hydroxy-cis-vacc-11-enoyl-[acyl-carrier protein] => H2O + Trans-3-cis-11-vacceoyl-[acyl-carrier protein] in the cytosol. 3-hydroxyacyl-[acyl-carrier-protein] dehydratase (n-C18:1) (EC 4.2.1.61), no gene assigned.
- H+ + NADH + Trans-3-cis-11-vacceoyl-[acyl-carrier protein] => NAD+ + Cis-octadec-11-enoyl-[acyl-carrier protein] (n-C18:1) in the cytosol. Enoyl-[acyl-carrier-protein] reductase (NADH) (n-C18:1) (EC 1.3.1.9), encoded by WP_023557474.1.
- Acyl carrier protein + ATP + Hexadecanoate (n-C16:0) => AMP + Palmitoyl-ACP (n-C16:0ACP) + Diphosphate in the cytosol. Acyl-[acyl-carrier-protein] synthetase  (n-C16:0) (EC 6.2.1.20), encoded by WP_023557713.1 or WP_023559227.1 or (WP_023557214.1 and WP_023559227.1).
- Acyl carrier protein + ATP + Hexadecenoate (n-C16:1) => AMP + Cis-hexadec-9-enoyl-[acyl-carrier protein] (n-C16:1) + Diphosphate in the cytosol. Acyl-[acyl-carrier-protein] synthetase  (n-C16:1), encoded by WP_023557713.1 or WP_023559227.1 or (WP_023557214.1 and WP_023559227.1).
- Acyl carrier protein + ATP + Octadecenoate (n-C18:1) => AMP + Cis-octadec-11-enoyl-[acyl-carrier protein] (n-C18:1) + Diphosphate in the cytosol. Acyl-[acyl-carrier-protein] synthetase  (n-C18:1), encoded by WP_023557713.1 or WP_023559227.1 or (WP_023557214.1 and WP_023559227.1).
- Acyl carrier protein + ATP + Octadecanoate (n-C18:0) => AMP + Octadecanoyl-ACP (n-C18:0ACP) + Diphosphate in the cytosol. Acyl-[acyl-carrier-protein] synthetase  (n-C18:0) (EC 6.2.1.20), encoded by WP_023557713.1 or (WP_023557214.1 and WP_023559227.1).
- Acyl carrier protein + ATP + Dodecanoate (n-C12:0) => AMP + Dodecanoyl-ACP (n-C12:0ACP) + Diphosphate in the cytosol. Acyl-[acyl-carrier-protein] synthetase  (n-C12:0) (EC 6.2.1.), encoded by WP_023557713.1 or (WP_023557214.1 and WP_023559227.1).
- Acyl carrier protein + ATP + Decanoate (n-C10:0) => AMP + Decanoyl-ACP (n-C10:0ACP) + Diphosphate in the cytosol. Acyl-[acyl-carrier-protein] synthetase  (n-C10:0) (EC 6.2.1.20), encoded by WP_023557713.1 or (WP_023557214.1 and WP_023559227.1).
- Decanoyl-ACP (n-C10:0ACP) + H2O => Acyl carrier protein + Decanoate (n-C10:0) + H+ in the cytosol. Fatty-acyl-ACP hydrolase (EC 3.1.2.21), no gene assigned.
- Trans-Dec-2-enoyl-[acyl-carrier protein] <=> Cis-dec-3-enoyl-[acyl-carrier protein] (n-C10:1) in the cytosol. Trans-2-decenoyl-ACP isomerase, no gene assigned.
- Cis-dec-3-enoyl-[acyl-carrier protein] (n-C10:1) + H+ + Malonyl-[acyl-carrier protein] => 3-oxo-cis-dodec-5-enoyl-[acyl-carrier protein] + Acyl carrier protein + CO2 in the cytosol. 3-oxoacyl-[acyl-carrier-protein] synthase (n-C12:1) (EC 2.3.1.41), encoded by WP_023557213.1 or WP_031305845.1.
- 3-oxo-cis-dodec-5-enoyl-[acyl-carrier protein] + H+ + NADPH => (R)-3-hydroxy-cis-dodec-5-enoyl-[acyl-carrier protein] + NADP+ in the cytosol. 3-oxoacyl-[acyl-carrier-protein] reductase (n-C12:1) (EC 1.1.1.100), encoded by WP_023555503.1 or WP_023556759.1 or WP_023557082.1 or WP_023557285.1 or WP_023559020.1.
- (R)-3-hydroxy-cis-dodec-5-enoyl-[acyl-carrier protein] => H2O + Trans-3-cis-5-dodecenoyl-[acyl-carrier protein] in the cytosol. 3-hydroxyacyl-[acyl-carrier-protein] dehydratase (n-C12:1) (EC 4.2.1.61), no gene assigned.
- H+ + NADH + Trans-3-cis-5-dodecenoyl-[acyl-carrier protein] => Cis-dodec-5-enoyl-[acyl-carrier protein] (n-C12:1) + NAD+ in the cytosol. Enoyl-[acyl-carrier-protein] reductase (NADH) (n-C12:1) (EC 1.3.1.9), encoded by WP_023557474.1.
- Cis-dodec-5-enoyl-[acyl-carrier protein] (n-C12:1) + H+ + Malonyl-[acyl-carrier protein] => 3-oxo-cis-myristol-7-eoyl-[acyl-carrier protein] + Acyl carrier protein + CO2 in the cytosol. 3-oxoacyl-[acyl-carrier-protein] synthase (n-C14:1) (EC 2.3.1.41), encoded by WP_023557213.1 or WP_031305845.1.
- 3-oxo-cis-myristol-7-eoyl-[acyl-carrier protein] + H+ + NADPH => (R)-3-hydroxy-cis-myristol-7-eoyl-[acyl-carrier protein] + NADP+ in the cytosol. 3-oxoacyl-[acyl-carrier-protein] reductase (n-C14:1) (EC 1.1.1.100), encoded by WP_023555503.1 or WP_023556759.1 or WP_023557082.1 or WP_023557285.1 or WP_023559020.1.
- (R)-3-hydroxy-cis-myristol-7-eoyl-[acyl-carrier protein] => H2O + Trans-3-cis-7-myristoleoyl-[acyl-carrier protein] in the cytosol. 3-hydroxyacyl-[acyl-carrier-protein] dehydratase (n-C14:1) (EC 4.2.1.61), no gene assigned.
- H+ + NADH + Trans-3-cis-7-myristoleoyl-[acyl-carrier protein] => NAD+ + Cis-tetradec-7-enoyl-[acyl-carrier protein] (n-C14:1) in the cytosol. Enoyl-[acyl-carrier-protein] reductase (NADH) (n-C14:1) (EC 1.3.1.9), encoded by WP_023557474.1.
- 2 D-Alanine + ATP <=> ADP + D-Alanyl-D-alanine + H+ + Phosphate in the cytosol. D-alanine-D-alanine ligase (reversible) (EC 6.3.2.4), encoded by WP_023554786.1 or WP_023558940.1.
- D-Alanyl-D-alanine + ATP + UDP-N-acetylmuramoyl-L-alanyl-D-gamma-glutamyl-meso-2,6-diaminopimelate => ADP + H+ + Phosphate + UDP-N-acetylmuramoyl-L-alanyl-D-glutamyl-meso-2,6-diaminopimeloyl-D-alanyl-D-alanine in the cytosol. UDP-N-acetylmuramoyl-L-alanyl-D-glutamyl-meso-2,6-diaminopimeloyl-D-alanyl-D-alanine synthetase (EC 6.3.2.10), encoded by WP_023554785.1.
- Undecaprenyl phosphate + UDP-N-acetylmuramoyl-L-alanyl-D-glutamyl-meso-2,6-diaminopimeloyl-D-alanyl-D-alanine => Undecaprenyl-diphospho-N-acetylmuramoyl-L-alanyl-D-glutamyl-meso-2,6-diaminopimeloyl-D-alanyl-D-alanine + UMP in the cytosol. Phospho-N-acetylmuramoyl-pentapeptide-transferase (meso-2,6-diaminopimelate) (EC 2.7.8.13), encoded by WP_023557420.1.
- UDP-N-acetyl-D-glucosamine + Undecaprenyl-diphospho-N-acetylmuramoyl-L-alanyl-D-glutamyl-meso-2,6-diaminopimeloyl-D-alanyl-D-alanine => H+ + Undecaprenyl-diphospho-N-acetylmuramoyl-(N-acetylglucosamine)-L-ala-D-glu-meso-2,6-diaminopimeloyl-D-ala-D-ala + UDP in the cytosol. UDP-N-acetylglucosamine-N-acetylmuramyl-(pentapeptide)pyrophosphoryl-undecaprenol N-acetylglucosamine transferase (EC 2.4.1.227), encoded by WP_023554591.1 or WP_023557417.1 or WP_023557693.1.
- Undecaprenyl-diphospho-N-acetylmuramoyl-(N-acetylglucosamine)-L-ala-D-glu-meso-2,6-diaminopimeloyl-D-ala-D-ala [cytosol] <=> Undecaprenyl-diphospho-N-acetylmuramoyl-(N-acetylglucosamine)-L-ala-D-glu-meso-2,6-diaminopimeloyl-D-ala-D-ala [extracellular space]. PBP substrate translocator, encoded by WP_023557413.1.
- Two linked disacharide pentapeptide murein units (uncrosslinked, middle of chain) + Undecaprenyl-diphospho-N-acetylmuramoyl-(N-acetylglucosamine)-L-ala-D-glu-meso-2,6-diaminopimeloyl-D-ala-D-ala => H+ + Three linked disacharide pentapeptide murein units (uncrosslinked, middle of chain) + Undecaprenyl diphosphate in the extracellular space. Murein polymerizing transglycosylase 2 (three linked units), encoded by WP_023557860.1.
- Three linked disacharide pentapeptide murein units (uncrosslinked, middle of chain) => 2 D-Alanine + Three disacharide linked murein units (pentapeptide crosslinked tetrapeptide (A2pm->D-ala) tetrapeptide corsslinked tetrapeptide (A2pm->D-ala)) (middle of chain) in the extracellular space. Murein crosslinking transpeptidase 1A:(A2pm->D-ala) (periplasm), encoded by WP_023557860.1.
- H2O + Three disacharide linked murein units (pentapeptide crosslinked tetrapeptide (A2pm->D-ala) tetrapeptide corsslinked tetrapeptide (A2pm->D-ala)) (middle of chain) => D-Alanine + Three disacharide linked murein units (tetrapeptide crosslinked tetrapeptide (A2pm->D-ala) & tetrapeptide corsslinked tetrapeptide (A2pm->D-ala)) (middle of chain) in the extracellular space. Murein D,D-carboxypeptidase (murein5px4px4p) (periplasm) (EC 3.4.16.4), encoded by WP_023554501.1.
- H2O + Undecaprenyl diphosphate => H+ + Phosphate + Undecaprenyl phosphate in the extracellular space. Undecaprenyl-diphosphatase (periplasm), encoded by WP_023556314.1.
- 2 Undecaprenyl-diphospho-N-acetylmuramoyl-(N-acetylglucosamine)-L-ala-D-glu-meso-2,6-diaminopimeloyl-D-ala-D-ala => 2 H+ + Two linked disacharide pentapeptide murein units (uncrosslinked, middle of chain) + 2 Undecaprenyl diphosphate in the extracellular space. Murein polymerizing transglycosylase, encoded by WP_023557860.1.
- Two linked disacharide pentapeptide murein units (uncrosslinked, middle of chain) => D-Alanine + Two disacharide linked murein units, pentapeptide crosslinked tetrapeptide (A2pm->D-ala) (middle of chain) in the extracellular space. Murein crosslinking transpeptidase 1A:(A2pm->D-ala) (periplasm), encoded by WP_023557860.1.
- H2O + Two disacharide linked murein units, pentapeptide crosslinked tetrapeptide (A2pm->D-ala) (middle of chain) => D-Alanine + Two disacharide linked murein units, tetrapeptide corsslinked tetrapeptide (A2pm->D-ala) (middle of chain) in the extracellular space. Murein D,D-carboxypeptidase (murein5px4p) (periplasm) (EC 3.4.16.4), encoded by WP_023554501.1.
- Two linked disacharide pentapeptide murein units (uncrosslinked, middle of chain) => D-Alanyl-D-alanine + Two disacharide linked murein units, pentapeptide corsslinked tripeptide (A2pm->A2pm) (middle of chain) in the extracellular space. Murein crosslinking transpeptidase 1B:(A2pm->A2pm) (periplasm), encoded by WP_023557860.1.
- H2O + Two linked disacharide pentapeptide murein units (uncrosslinked, middle of chain) => D-Alanine + Two linked disacharide pentapeptide and tetrapeptide murein units (uncrosslinked, middle of chain) in the extracellular space. Murein D,D-carboxypeptidase (murein5p5p) (periplasm) (EC 3.4.16.4), encoded by WP_023554501.1.
- H2O + Two linked disacharide pentapeptide and tetrapeptide murein units (uncrosslinked, middle of chain) => D-Alanine + Two linked disacharide tetrapeptide murein units (uncrosslinked, middle of chain) in the extracellular space. Murein D,D-carboxypeptidase (murein5p4p) (periplasm) (EC 3.4.16.4), encoded by WP_023554501.1.
- Ethanolamine => Acetaldehyde + Ammonium in the cytosol. Ethanolamine ammonia-lyase (EC 4.3.1.7), encoded by (WP_023554301.1 and WP_023559275.1) or (WP_023559275.1 and WP_023559276.1).
- ATP [cytosol] + CoA [cytosol] + Decanoate (n-C10:0) [periplasm] + H+ [periplasm] => AMP [cytosol] + Decanoyl-CoA (n-C10:0CoA) [cytosol] + H+ [cytosol] + Diphosphate [cytosol]. Fatty-acid-CoA ligase (decanoate transport via vectoral Co-A coupling), encoded by WP_023554362.1 or WP_023556032.1 or WP_023557375.1 or WP_023558120.1.
- ATP [cytosol] + CoA [cytosol] + Dodecanoate (n-C12:0) [periplasm] + H+ [periplasm] => AMP [cytosol] + Dodecanoyl-CoA (n-C12:0CoA) [cytosol] + H+ [cytosol] + Diphosphate [cytosol]. Fatty-acid-CoA ligase (dodecanoate transport via vectoral Co-A coupling), encoded by WP_023554362.1 or WP_023556032.1 or WP_023557375.1 or WP_023558120.1.
- Dodecanoyl-CoA (n-C12:0CoA) + H2O => CoA + Dodecanoate (n-C12:0) + H+ in the cytosol. Fatty-acid-CoA thioesterase (dodecanoate) (EC 3.1.2.2), no gene assigned.
- ATP [cytosol] + CoA [cytosol] + H+ [periplasm] + Tetradecanoate (n-C14:0) [periplasm] => AMP [cytosol] + H+ [cytosol] + Diphosphate [cytosol] + Tetradecanoyl-CoA (n-C14:0CoA) [cytosol]. Fatty-acid-CoA ligase (tetradecanoate transport via vectoral Co-A coupling), encoded by WP_023554362.1 or WP_023556032.1 or WP_023557375.1 or WP_023558120.1.
- H2O + Tetradecanoyl-CoA (n-C14:0CoA) => CoA + H+ + Tetradecanoate (n-C14:0) in the cytosol. Fatty-acid-CoA thioesterase (tetradecanoate) (EC 3.1.2.2), encoded by WP_023554708.1.
- ATP [cytosol] + CoA [cytosol] + H+ [periplasm] + Tetradecenoate (n-C14:1) [periplasm] => AMP [cytosol] + H+ [cytosol] + Diphosphate [cytosol] + Tetradecenoyl-CoA (n-C14:1CoA) [cytosol]. Fatty-acid-CoA ligase (tetradecenoate transport via vectoral Co-A coupling), encoded by WP_023554362.1 or WP_023556032.1 or WP_023557375.1 or WP_023558120.1.
- ATP [cytosol] + CoA [cytosol] + H+ [periplasm] + Hexadecanoate (n-C16:0) [periplasm] => AMP [cytosol] + H+ [cytosol] + Palmitoyl-CoA (n-C16:0CoA) [cytosol] + Diphosphate [cytosol]. Fatty-acid-CoA ligase (hexadecanoate transport via vectoral Co-A coupling), encoded by WP_023554362.1 or WP_023556032.1 or WP_023557375.1 or WP_023558120.1.
- H2O + Palmitoyl-CoA (n-C16:0CoA) => CoA + H+ + Hexadecanoate (n-C16:0) in the cytosol. Fatty-acid-CoA thioesterase (hexadecanoate) (EC 3.1.2.22), encoded by WP_023554708.1.
- ATP [cytosol] + CoA [cytosol] + H+ [periplasm] + Hexadecenoate (n-C16:1) [periplasm] => AMP [cytosol] + H+ [cytosol] + Hexadecenoyl-CoA (n-C16:1CoA) [cytosol] + Diphosphate [cytosol]. Fatty-acid-CoA ligase (hexadecenoate transport via vectoral Co-A coupling), encoded by WP_023554362.1 or WP_023556032.1 or WP_023557375.1 or WP_023558120.1.
- H2O + Hexadecenoyl-CoA (n-C16:1CoA) => CoA + H+ + Hexadecenoate (n-C16:1) in the cytosol. Fatty-acid-CoA thioesterase (hexadecenoate), encoded by WP_023554708.1.
- ATP [cytosol] + CoA [cytosol] + H+ [periplasm] + Octadecanoate (n-C18:0) [periplasm] => AMP [cytosol] + H+ [cytosol] + Diphosphate [cytosol] + Stearoyl-CoA (n-C18:0CoA) [cytosol]. Fatty-acid-CoA ligase (octadecanoate transport via vectoral Co-A coupling), encoded by WP_023554362.1 or WP_023556032.1 or WP_023557375.1 or WP_023558120.1.
- ATP [cytosol] + CoA [cytosol] + H+ [periplasm] + Octadecenoate (n-C18:1) [periplasm] => AMP [cytosol] + H+ [cytosol] + Octadecenoyl-CoA (n-C18:1CoA) [cytosol] + Diphosphate [cytosol]. Fatty-acid-CoA ligase (octadecenoate transport via vectoral Co-A coupling), encoded by WP_023554362.1 or WP_023556032.1 or WP_023557375.1 or WP_023558120.1.
- ATP [cytosol] + CoA [cytosol] + H+ [periplasm] + Hexanoate (n-C6:0) [periplasm] => AMP [cytosol] + H+ [cytosol] + Hexanoyl-CoA (n-C6:0CoA) [cytosol] + Diphosphate [cytosol]. Fatty-acid-CoA ligase (hexanoate transport via vectoral Co-A coupling), encoded by WP_023554362.1 or WP_023556032.1 or WP_023557375.1 or WP_023558120.1.
- ATP [cytosol] + CoA [cytosol] + H+ [periplasm] + Octanoate (n-C8:0) [periplasm] => AMP [cytosol] + H+ [cytosol] + Octanoyl-CoA (n-C8:0CoA) [cytosol] + Diphosphate [cytosol]. Fatty-acid-CoA ligase (octanoate transport via vectoral Co-A coupling), encoded by WP_023554362.1 or WP_023556032.1 or WP_023557375.1 or WP_023558120.1.
- Acetyl-CoA + D-Glucosamine 1-phosphate => N-Acetyl-D-glucosamine 1-phosphate + CoA + H+ in the cytosol. Glucosamine-1-phosphate N-acetyltransferase (EC 2.3.1.157), encoded by WP_023555873.1.
- N-Acetyl-D-glucosamine 1-phosphate + H+ + UTP => Diphosphate + UDP-N-acetyl-D-glucosamine in the cytosol. UDP-N-acetylglucosamine diphosphorylase (EC 2.7.7.23), encoded by WP_023555873.1.
- Phosphoenolpyruvate + UDP-N-acetyl-D-glucosamine => Phosphate + UDP-N-acetyl-3-O-(1-carboxyvinyl)-D-glucosamine in the cytosol. UDP-N-acetylglucosamine 1-carboxyvinyltransferase (EC 2.5.1.7), encoded by WP_023555169.1 or WP_023555219.1 or WP_023557415.1.
- H+ + NADPH + UDP-N-acetyl-3-O-(1-carboxyvinyl)-D-glucosamine => NADP+ + UDP-N-acetylmuramate in the cytosol. UDP-N-acetylenolpyruvoylglucosamine reductase (EC 1.3.1.98), encoded by WP_023557416.1.
- L-Alanine + ATP + UDP-N-acetylmuramate => ADP + H+ + Phosphate + UDP-N-acetylmuramoyl-L-alanine in the cytosol. UDP-N-acetylmuramoyl-L-alanine synthetase (EC 6.3.2.8), encoded by WP_023554991.1.
- ATP + D-Glutamate + UDP-N-acetylmuramoyl-L-alanine => ADP + H+ + Phosphate + UDP-N-acetylmuramoyl-L-alanyl-D-glutamate in the cytosol. UDP-N-acetylmuramoyl-L-alanyl-D-glutamate synthetase (EC 6.3.2.9), encoded by WP_023557419.1.
- Meso-2,6-Diaminoheptanedioate + ATP + UDP-N-acetylmuramoyl-L-alanyl-D-glutamate => ADP + H+ + Phosphate + UDP-N-acetylmuramoyl-L-alanyl-D-gamma-glutamyl-meso-2,6-diaminopimelate in the cytosol. UDP-N-acetylmuramoyl-L-alanyl-D-glutamyl-meso-2,6-diaminopimelate synthetase (EC 6.3.2.13), encoded by WP_023557421.1.
- D-Glucose 1-phosphate + H+ + UTP => Diphosphate + UDPglucose in the cytosol. UTP-glucose-1-phosphate uridylyltransferase (irreversible) (EC 2.7.7.9), encoded by WP_023554373.1 or WP_023557834.1.
- H2O + 2 NAD+ + UDPglucose => 3 H+ + 2 NADH + UDP-D-glucuronate in the cytosol. UDPglucose 6-dehydrogenase (EC 1.1.1.22), encoded by WP_023554369.1 or WP_031306321.1.
- D-Fructose 6-phosphate + L-Glutamine => D-Glucosamine 6-phosphate + L-Glutamate in the cytosol. Glutamine-fructose-6-phosphate transaminase (EC 2.6.1.16), encoded by WP_023558695.1.
- D-Glucosamine 1-phosphate <=> D-Glucosamine 6-phosphate in the cytosol. Phosphoglucosamine mutase (EC 5.4.2.10), encoded by WP_023558696.1.
- D-Glutamate <=> L-Glutamate in the cytosol. Glutamate racemase (EC 5.1.1.3), encoded by WP_023555033.1.
- H2O + Two linked disacharide pentapeptide and tripeptide murein units (uncrosslinked, middle of chain) => D-Alanine + Two linked disacharide tetrapeptide and tripeptide murein units (uncrosslinked, middle of chain) in the extracellular space. Murein D,D-carboxypeptidase (murein5p3p) (periplasm) (EC 3.4.16.4), encoded by WP_023554501.1.
- H2O + 1D-myo-Inositol 1-phosphate => Myo-Inositol + Phosphate in the cytosol. Myo-inositol 1-phosphatase (EC 3.1.3.25), encoded by WP_023557890.1.
- H2O + Undecaprenyl diphosphate => H+ + Phosphate + Undecaprenyl phosphate in the cytosol. Undecaprenyl-diphosphatase, encoded by WP_023555720.1 or WP_023556314.1 or WP_023556358.1.

Genes: WP_023555503.1, WP_023556759.1, WP_023557082.1, WP_023557285.1, WP_023559020.1, WP_023557213.1, WP_031305845.1, WP_031305985.1, WP_023557713.1, WP_023559227.1, WP_023557214.1, WP_023554786.1, WP_023558940.1, WP_023557474.1, WP_023554301.1, WP_023559275.1, WP_023559276.1, WP_023554708.1, WP_023554362.1, WP_023556032.1, WP_023557375.1, WP_023558120.1, WP_023555873.1, WP_023554373.1, WP_023557834.1, WP_023558695.1, WP_023555033.1, WP_023557860.1, WP_023554501.1, WP_023557890.1, WP_023557420.1, WP_023558696.1, WP_023557421.1, WP_023557413.1, WP_023555169.1, WP_023555219.1, WP_023557415.1, WP_023554591.1, WP_023557417.1, WP_023557693.1, WP_023557419.1, WP_023554991.1, WP_023557416.1, WP_023555720.1, WP_023556314.1, WP_023556358.1, WP_023554369.1, WP_031306321.1, WP_023554785.1